3-phenylpropanoate degradation in Nocardia flavorosea

Class: Aromatic compound metabolism. Proteins placed by automatic annotation (unreviewed entries).

Member: 3-carboxyethylcatechol 2,3-dioxygenase (EC 1.13.11.16). Genes: mhpB (HGA15_16360, A0A846YF98)
  3-(2,3-dihydroxyphenyl)propanoate + O2 = (2Z,4E)-2-hydroxy-6-oxonona-2,4-dienedioate + H(+) [RHEA:23840]
  (2E)-3-(2,3-dihydroxyphenyl)prop-2-enoate + O2 = (2Z,4E,7E)-2-hydroxy-6-oxonona-2,4,7-trienedioate + H(+) [RHEA:25054]
